Organism: Ferrimonas lipolytica. Proteins placed by automatic annotation (unreviewed entries).

Member: 6-carboxytetrahydropterin synthase (EC 4.1.2.50). Genes: queD (HER31_03525, A0A6H1UAE9)
  7,8-dihydroneopterin 3'-triphosphate + H2O = 6-carboxy-5,6,7,8-tetrahydropterin + triphosphate + acetaldehyde + 2 H(+) [RHEA:27966]
Member: 7-carboxy-7-deazaguanine synthase (EC 4.3.99.3). Genes: queE (HER31_03520, A0A6H1UCV4)
  6-carboxy-5,6,7,8-tetrahydropterin + H(+) = 7-carboxy-7-carbaguanine + NH4(+) [RHEA:27974]
Member: 7-cyano-7-deazaguanine synthase (EC 6.3.4.20). Genes: queC (HER31_05185, A0A6H1UDN4)
  7-carboxy-7-carbaguanine + NH4(+) + 2 ATP = 7-cyano-7-carbaguanine + 2 AMP + 2 diphosphate + 2 H(+) [RHEA:27982]

Pathway: 7-cyano-7-deazaguanine biosynthesis (purine metabolism) in Ferrimonas lipolytica.
